MapMan bin: Multi-process regulation > TOR (Target Of Rapamycin) signalling
Species: Chara braunii
Database: MapMan bin assignment (PLAZA 5.0)
Identifier: 27.10
Parent bin: Multi-process regulation
Child terms with annotated genes: Multi-process regulation > TOR (Target Of Rapamycin) signalling > TORC complex (3); Multi-process regulation > TOR (Target Of Rapamycin) signalling > TOR kinase substrates (3); Multi-process regulation > TOR (Target Of Rapamycin) signalling > protein kinase (YAK1) (1)

Multi-process regulation > TOR (Target Of Rapamycin) signalling > TORC complex (3):
CBR_g23926 CBR_g49895 CBR_g54867

Multi-process regulation > TOR (Target Of Rapamycin) signalling > TOR kinase substrates (3):
CBR_g226, CBR_g39450, CBR_g57078

Multi-process regulation > TOR (Target Of Rapamycin) signalling > protein kinase (YAK1) (1):
CBR_g30605
